FoF1-type ATP synthase in Mycolicibacterium smegmatis MC2 155

Genome GCF_000015005.1 (Actinomycetota); 8 of 12 orthologous groups present.

- AtpA, FoF1-type ATP synthase, alpha subunit (COG0056; EC 7.1.2.2): MSMEG_RS23805 (WP_003896330.1, 548 aa)
  ATP + H2O + 4 H(+)(in) = ADP + phosphate + 5 H(+)(out)
- AtpD, FoF1-type ATP synthase, beta subunit (COG0055; EC 7.1.2.2): MSMEG_RS23795 (WP_003896328.1, 475 aa)
  ATP + H2O + 4 H(+)(in) = ADP + phosphate + 5 H(+)(out)
- AtpG, FoF1-type ATP synthase, gamma subunit (COG0224; EC 7.1.2.2): MSMEG_RS23800 (WP_003896329.1, 307 aa)
  ATP + H2O + 4 H(+)(in) = ADP + phosphate + 5 H(+)(out)
- AtpH, FoF1-type ATP synthase, delta subunit (COG0712; EC 7.1.2.2): MSMEG_RS23810 (WP_003896331.1, 445 aa)
  ATP + H2O + 4 H(+)(in) = ADP + phosphate + 5 H(+)(out)
- AtpC, FoF1-type ATP synthase, epsilon subunit (COG0355; EC 7.1.2.2): MSMEG_RS23790 (WP_011730202.1, 121 aa)
  ATP + H2O + 4 H(+)(in) = ADP + phosphate + 5 H(+)(out)
- AtpB, FoF1-type ATP synthase, membrane subunit a (COG0356; EC 7.1.2.2): MSMEG_RS23825 (WP_014878188.1, 258 aa)
  ATP + H2O + 4 H(+)(in) = ADP + phosphate + 5 H(+)(out)
- AtpF, FoF1-type ATP synthase, membrane subunit b or b' (COG0711; EC 7.1.2.2): MSMEG_RS23810 (WP_003896331.1, 445 aa), MSMEG_RS23815 (WP_003896332.1, 170 aa)
  ATP + H2O + 4 H(+)(in) = ADP + phosphate + 5 H(+)(out)
- AtpE, FoF1-type ATP synthase, membrane subunit c/Archaeal/vacuolar-type H+-ATPase, subunit K (COG0636; EC 7.1.2.2): MSMEG_RS23820 (WP_003896333.1, 86 aa)
  ATP + H2O + 4 H(+)(in) = ADP + phosphate + 5 H(+)(out)
Not found in this genome: AtpI (COG3312), AtpZ (COG5336), Atp1 (COG5756), AtpR (COG5757)
